Organism: Hordeum vulgare
Source: MapMan bin assignment (PLAZA 5.0)

Genes assigned to this bin (1):
- Horvu_MOREX_2H01G710700

MapMan bin: Protein homeostasis > ubiquitin-proteasome system > ubiquitin-fold protein deconjugation > ubiquitin deconjugation > UBP deubiquitinase activities > deubiquitinase (UBP22)
Identifier: 19.2.3.1.1.7
Parent bin: Protein homeostasis > ubiquitin-proteasome system > ubiquitin-fold protein deconjugation > ubiquitin deconjugation > UBP deubiquitinase activities
